Organism: Physcomitrium patens
Source: MapMan bin assignment (MapMan store resource 542)

Genes assigned to this bin (4):
pp3c19_21520v3.1, pp3c3_884v3.1, pp3c3_880v3.1, pp3c9_2210v3.1

MapMan bin: Solute transport > carrier-mediated transport > CDF superfamily > CaCA family > cation:calcium cation exchanger (CCX)
Identifier: 24.2.9.1.2
Parent bin: Solute transport > carrier-mediated transport > CDF superfamily > CaCA family
